Myo-inositol degradation into D-glucuronate in Lachnellula occidentalis

Class: Polyol metabolism. Proteins placed by automatic annotation (unreviewed entries).

Sub-pathway: D-glucuronate from myo-inositol
Step 1 of 1: inositol oxygenase (EC 1.13.99.1). Genes: LOCC1_G007693 (A0A8H8RJA5), MIOX (LOCC1_G000722, A0A8H8UKJ5)
  myo-inositol + O2 = D-glucuronate + H2O + H(+) [RHEA:23696]
